Molybdopterin biosynthesis in Mixta tenebrionis

Class: Cofactor biosynthesis. Proteins placed by automatic annotation (unreviewed entries).

Member: molybdopterin synthase (EC 2.8.1.12). Genes: moaE (FKM52_20150, A0A506UZE0)
  2 [molybdopterin-synthase sulfur-carrier protein]-C-terminal-Gly-aminoethanethioate + cyclic pyranopterin phosphate + H2O = molybdopterin + 2 [molybdopterin-synthase sulfur-carrier protein]-C-terminal Gly-Gly + 2 H(+) [RHEA:26333]
Member: molybdopterin adenylyltransferase (EC 2.7.7.75). Genes: FKM52_04605 (A0A506VE75)
  molybdopterin + ATP + H(+) = adenylyl-molybdopterin + diphosphate [RHEA:31331]
Member: molybdopterin molybdotransferase (EC 2.10.1.1). Genes: moeA (FKM52_02655, A0A506VGB6)
  adenylyl-molybdopterin + molybdate = Mo-molybdopterin + AMP + H(+) [RHEA:35047]
Member: GTP 3',8-cyclase (EC 4.1.99.22). Genes: moaA (FKM52_20130, A0A506UZI4)
  GTP + AH2 + S-adenosyl-L-methionine = (8S)-3',8-cyclo-7,8-dihydroguanosine 5'-triphosphate + 5'-deoxyadenosine + L-methionine + A + H(+) [RHEA:49576]
Member: cyclic pyranopterin monophosphate synthase (EC 4.6.1.17). Genes: moaC (FKM52_20140, A0A506UZI9)
  (8S)-3',8-cyclo-7,8-dihydroguanosine 5'-triphosphate = cyclic pyranopterin phosphate + diphosphate [RHEA:49580]
Other members. Genes: moaB (FKM52_20135, A0A506UZN5), moaD (FKM52_20145, A0A506V044)
